Organism: Brassica juncea

Inferred computationally, by protein orthology, from the curated rice pathway; names of forms and residue numbers follow that pathway's proteins.

Steps:

1. 2-hydroxyformononetin+NADPH->(-)-vestitone+NADP+
2-hydroxyformononetin + NADPH + H+ => (-)-vestitone + NADP+
Takes place in: cytosol
Catalysed by: Homologues of isoflavone reductase homolog IRL (LOC_OS01G01650.1), 2'-hydroxyisoflavone reductase activity (EC 1.3.1.45)
Where:
  Homologues of isoflavone reductase homolog IRL (LOC_OS01G01650.1) = any of BjuB05g03970S, BjuA07g34670S, BjuA02g21600S, BjuA07g34680S, BjuB05g03950S, BjuA08g19820S, BjuB03g46420S, BjuA06g29170S, BjuB04g25610S

Participating genes (9): BjuA02g21600S, BjuA06g29170S, BjuA07g34670S, BjuA07g34680S, BjuA08g19820S, BjuB03g46420S, BjuB04g25610S, BjuB05g03950S, BjuB05g03970S

Pathway: Medicarpin biosynthesis
Plant Reactome R-BJU-1119453; GO: flavonoid phytoalexin biosynthetic process (GO:0009716)

Parent pathway: Secondary metabolism